Organism: Triticum turgidum
Source: MapMan bin assignment (PLAZA 5.0)

Genes assigned to this bin (2):
- TRITD7Av1G110570
- TRITD7Bv1G082570

MapMan bin: Cytoskeleton organisation > microfilament network > actin polymerisation > SCAR/WAVE ARP2/3-activating complex > component NAP1
Identifier: 20.2.2.2.2
Parent bin: Cytoskeleton organisation > microfilament network > actin polymerisation > SCAR/WAVE ARP2/3-activating complex
